L-phenylalanine degradation in Flammeovirga aprica JL-4

Class: Amino-acid degradation. Proteins placed by automatic annotation (unreviewed entries).

Sub-pathway: acetoacetate and fumarate from L-phenylalanine
Step 1 of 6: phenylalanine 4-monooxygenase (EC 1.14.16.1). Genes: phhA (HHU12_03840, A0A7X9P0B3)
  (6R)-L-erythro-5,6,7,8-tetrahydrobiopterin + L-phenylalanine + O2 = (4aS,6R)-4a-hydroxy-L-erythro-5,6,7,8-tetrahydrobiopterin + L-tyrosine [RHEA:20273]

Not placed at a step:
Other members. Genes: fahA (HHU12_15390, A0A7X9XA77)
